AGORA2 Proteus vulgaris CSUR P1867: Transport, periplasmatic (part 1 of 2)
Organism: Proteus vulgaris CSUR P1867
293 reactions.
Reactions are grouped by the subsystem they have in other AGORA2 strains.

1. meso-2,6-Diaminoheptanedioate diffusion extracellular to periplasm
   meso-2,6-Diaminoheptanedioate [extracellular] ⇌ meso-2,6-Diaminoheptanedioate [periplasm]

2. meso-2,6-Diaminoheptanedioate transport via proton symport, reversible, periplasmatic
   meso-2,6-Diaminoheptanedioate [periplasm] + proton [periplasm] ⇌ meso-2,6-Diaminoheptanedioate [cytoplasm] + proton [cytoplasm]

3. acetaldehyde diffusion extracellular to periplasm
   Acetaldehyde [extracellular] ⇌ Acetaldehyde [periplasm]

4. Acetaldehyde Reversible Transport, periplasmatic
   Acetaldehyde [periplasm] ⇌ Acetaldehyde [cytoplasm]

5. N-acetyl-D-glucosamine diffusion extracellular to periplasm
   N-acetyl-D-glucosamine [extracellular] ⇌ N-acetyl-D-glucosamine [periplasm]

6. N-Acetyl-D-glucosamine transport via PEP:Pyr PTS, periplasmatic
   N-acetyl-D-glucosamine [periplasm] + Phosphoenolpyruvate [cytoplasm] → N-acetyl-D-glucosamine 6-phosphate(2-) [cytoplasm] + Pyruvate [cytoplasm]

7. acetate diffusion extracellular to periplasm
   Acetate [extracellular] ⇌ Acetate [periplasm]

8. acetate transporter, periplasmatic
   Acetate [periplasm] ⇌ Acetate [cytoplasm]

9. Adenosine diffusion extracellular to periplasm
   Adenosine [extracellular] ⇌ Adenosine [periplasm]

10. Adenosine Transport Cnt3, periplasmatic
   Adenosine [periplasm] + proton [periplasm] ⇌ Adenosine [cytoplasm] + proton [cytoplasm]

11. Adenosylcobalamin diffusion extracellular to periplasm
   Adenosylcobalamin [extracellular] ⇌ Adenosylcobalamin [periplasm]

12. Adenosylcobalamin transport via ABC system, periplasmatic
   Adenosylcobalamin [periplasm] + ATP [cytoplasm] + Water [cytoplasm] → Adenosylcobalamin [cytoplasm] + ADP [cytoplasm] + proton [cytoplasm] + hydrogenphosphate [cytoplasm]

13. 2-Oxoglutarate diffusion extracellular to periplasm
   2-Oxoglutarate [extracellular] ⇌ 2-Oxoglutarate [periplasm]

14. 2-oxoglutarate reversible transport via symport, periplasmatic
   2-Oxoglutarate [periplasm] + proton [periplasm] ⇌ 2-Oxoglutarate [cytoplasm] + proton [cytoplasm]

15. L-alanyl-L-aspartate diffusion extracellular to periplasm
   L-alanyl-L-aspartate [extracellular] ⇌ L-alanyl-L-aspartate [periplasm]

16. L-alanyl-L-aspartate transport via ABC system, periplasmatic
   L-alanyl-L-aspartate [periplasm] + ATP [cytoplasm] + Water [cytoplasm] → ADP [cytoplasm] + L-alanyl-L-aspartate [cytoplasm] + proton [cytoplasm] + hydrogenphosphate [cytoplasm]

17. L-alanyl-L-glutamine diffusion extracellular to periplasm
   L-alanyl-L-glutamine [extracellular] ⇌ L-alanyl-L-glutamine [periplasm]

18. L-alanyl-L-glutamine transport via ABC system, periplasmatic
   L-alanyl-L-glutamine [periplasm] + ATP [cytoplasm] + Water [cytoplasm] → ADP [cytoplasm] + L-alanyl-L-glutamine [cytoplasm] + proton [cytoplasm] + hydrogenphosphate [cytoplasm]

19. L-alanyl-L-glutamate diffusion extracellular to periplasm
   L-alanyl-L-glutamate [extracellular] ⇌ L-alanyl-L-glutamate [periplasm]

20. L-alanyl-L-glutamate transport via ABC system, periplasmatic
   L-alanyl-L-glutamate [periplasm] + ATP [cytoplasm] + Water [cytoplasm] → ADP [cytoplasm] + L-alanyl-L-glutamate [cytoplasm] + proton [cytoplasm] + hydrogenphosphate [cytoplasm]

21. L-alanylglycine diffusion extracellular to periplasm
   L-alanylglycine [extracellular] ⇌ L-alanylglycine [periplasm]

22. L-alanylglycine transport via ABC system, periplasmatic
   L-alanylglycine [periplasm] + ATP [cytoplasm] + Water [cytoplasm] → ADP [cytoplasm] + L-alanylglycine [cytoplasm] + proton [cytoplasm] + hydrogenphosphate [cytoplasm]

23. L-alanyl-L-histidine diffusion extracellular to periplasm
   L-alanyl-L-histidine [extracellular] ⇌ L-alanyl-L-histidine [periplasm]

24. L-alanyl-L-histidine transport via ABC system, periplasmatic
   L-alanyl-L-histidine [periplasm] + ATP [cytoplasm] + Water [cytoplasm] → ADP [cytoplasm] + L-alanyl-L-histidine [cytoplasm] + proton [cytoplasm] + hydrogenphosphate [cytoplasm]

25. L-alanyl-L-leucine diffusion extracellular to periplasm
   L-alanyl-L-leucine [extracellular] ⇌ L-alanyl-L-leucine [periplasm]

26. L-alanyl-L-leucine transport via ABC system, periplasmatic
   L-alanyl-L-leucine [periplasm] + ATP [cytoplasm] + Water [cytoplasm] → ADP [cytoplasm] + L-alanyl-L-leucine [cytoplasm] + proton [cytoplasm] + hydrogenphosphate [cytoplasm]

27. L-alanyl-L-threonine diffusion extracellular to periplasm
   L-alanyl-L-threonine [extracellular] ⇌ L-alanyl-L-threonine [periplasm]

28. L-alanyl-L-threonine transport via ABC system, periplasmatic
   L-alanyl-L-threonine [periplasm] + ATP [cytoplasm] + Water [cytoplasm] → ADP [cytoplasm] + L-alanyl-L-threonine [cytoplasm] + proton [cytoplasm] + hydrogenphosphate [cytoplasm]

29. D-alanine diffusion extracellular to periplasm
   D-alanine [extracellular] ⇌ D-alanine [periplasm]

30. D-Alanine Transport via Proton Symport, periplasmatic
   D-alanine [periplasm] + proton [periplasm] ⇌ D-alanine [cytoplasm] + proton [cytoplasm]

31. Arbutin diffusion extracellular to periplasm
   Arbutin [extracellular] ⇌ Arbutin [periplasm]

32. arbutin transport via PEP:Pyr PTS, periplasmatic
   Arbutin [periplasm] + Phosphoenolpyruvate [cytoplasm] → Arbutin 6-phosphate [cytoplasm] + Pyruvate [cytoplasm]

33. L-arginine diffusion extracellular to periplasm
   L-arginine [extracellular] ⇌ L-arginine [periplasm]

34. L-arginine transport via ABC system, periplasmatic, EC 3.6.3.21
   L-arginine [periplasm] + ATP [cytoplasm] + Water [cytoplasm] → ADP [cytoplasm] + L-arginine [cytoplasm] + proton [cytoplasm] + hydrogenphosphate [cytoplasm]

35. Y+Lat2 Utilized Transport, periplasmatic
   L-arginine [periplasm] + Ornithine [cytoplasm] ⇌ L-arginine [cytoplasm] + Ornithine [periplasm]

36. Ornithine diffusion extracellular to periplasm
   Ornithine [extracellular] ⇌ Ornithine [periplasm]

37. arsenite diffusion extracellular to periplasm
   arsenite [extracellular] ⇌ arsenite [periplasm]

38. arsenite transport via diffusion, periplasmatic
   arsenite [periplasm] ⇌ arsenite [cytoplasm]

39. arsenate diffusion extracellular to periplasm
   arsenate [extracellular] ⇌ arsenate [periplasm]

40. Arsenate transport via permease, periplasmatic
   arsenate [periplasm] ⇌ arsenate [cytoplasm]

41. L-aspartate diffusion extracellular to periplasm
   L-aspartate [extracellular] ⇌ L-aspartate [periplasm]

42. L-aspartate transport via ABC system, periplasmatic, EC 3.6.3.21
   L-aspartate [periplasm] + ATP [cytoplasm] + Water [cytoplasm] → ADP [cytoplasm] + L-aspartate [cytoplasm] + proton [cytoplasm] + hydrogenphosphate [cytoplasm]

43. L-asparate transport via proton symport (3 H), periplasmatic
   L-aspartate [periplasm] + 3 proton [periplasm] → L-aspartate [cytoplasm] + 3 proton [cytoplasm]

44. (R)-3-hydroxybutyrate diffusion extracellular to periplasm
   (R)-3-hydroxybutyrate [extracellular] ⇌ (R)-3-hydroxybutyrate [periplasm]

45. Transport of (R)-3-hydroxybutanoate [extraorganism-cytosol](passive), periplasmatic
   (R)-3-hydroxybutyrate [periplasm] ⇌ (R)-3-hydroxybutyrate [cytoplasm]

46. calcium(2+) diffusion extracellular to periplasm, EC 3.6.3.8
   calcium(2+) [extracellular] ⇌ calcium(2+) [periplasm]

47. Calcium transport via proton antiport, irreversible, periplasmatic
   calcium(2+) [periplasm] + proton [cytoplasm] → calcium(2+) [cytoplasm] + proton [periplasm]

48. Cob(I)alamin diffusion extracellular to periplasm
   Cob(I)alamin [extracellular] ⇌ Cob(I)alamin [periplasm]

49. Cob(1)alamin transport via ABC system, periplasmatic, EC 3.6.3.33
   ATP [cytoplasm] + Cob(I)alamin [periplasm] + Water [cytoplasm] → ADP [cytoplasm] + Cob(I)alamin [cytoplasm] + proton [cytoplasm] + hydrogenphosphate [cytoplasm]

50. Cob(II)alamin diffusion extracellular to periplasm
   Cob(II)alamin [extracellular] ⇌ Cob(II)alamin [periplasm]

51. Cob(II)alamin transport via ABC system, periplasmatic
   ATP [cytoplasm] + Cob(II)alamin [periplasm] + Water [cytoplasm] → ADP [cytoplasm] + Cob(II)alamin [cytoplasm] + proton [cytoplasm] + hydrogenphosphate [cytoplasm]

52. cadmium transport out via ABC system, periplasmatic
   ATP [cytoplasm] + Cadmium [cytoplasm] + Water [cytoplasm] → ADP [cytoplasm] + Cadmium [periplasm] + proton [cytoplasm] + hydrogenphosphate [cytoplasm]

53. Cadmium diffusion extracellular to periplasm
   Cadmium [extracellular] ⇌ Cadmium [periplasm]

54. L-cysteinylglycine diffusion extracellular to periplasm
   L-cysteinylglycine [extracellular] ⇌ L-cysteinylglycine [periplasm]

55. L-cysteinylglycine transport via ABC system, periplasmatic
   ATP [cytoplasm] + L-cysteinylglycine [periplasm] + Water [cytoplasm] → ADP [cytoplasm] + L-cysteinylglycine [cytoplasm] + proton [cytoplasm] + hydrogenphosphate [cytoplasm]

56. Choline diffusion extracellular to periplasm
   Choline [extracellular] ⇌ Choline [periplasm]

57. choline transport via proton symport, reversible, periplasmatic
   Choline [periplasm] + proton [periplasm] ⇌ Choline [cytoplasm] + proton [cytoplasm]

58. Citrate diffusion extracellular to periplasm
   Citrate [extracellular] ⇌ Citrate [periplasm]

59. iron (III) dicitrate transport via ABC system, periplasmatic
   ATP [cytoplasm] + 2 Citrate [periplasm] + Fe3+ [periplasm] + Water [cytoplasm] → ADP [cytoplasm] + 2 Citrate [cytoplasm] + Fe3+ [cytoplasm] + proton [cytoplasm] + hydrogenphosphate [cytoplasm]

60. Chloride diffusion extracellular to periplasm
   Chloride [extracellular] ⇌ Chloride [periplasm]

61. Major Facilitator(MFS) TCDB:2.A.1.14.6, periplasmatic
   Chloride [periplasm] ⇌ Chloride [cytoplasm]

62. carbon dioxide diffusion extracellular to periplasm
   Carbon dioxide [extracellular] ⇌ Carbon dioxide [periplasm]

63. CO2 Transporter via Diffusion, periplasmatic
   Carbon dioxide [periplasm] ⇌ Carbon dioxide [cytoplasm]

64. Co2+ diffusion extracellular to periplasm
   Co2+ [extracellular] ⇌ Co2+ [periplasm]

65. cobalt transport in/out via permease (no H+), periplasmatic
   Co2+ [cytoplasm] ⇌ Co2+ [periplasm]

66. L-Carnitine diffusion extracellular to periplasm
   L-Carnitine [extracellular] ⇌ L-Carnitine [periplasm]

67. Carnitine/butyrobetaine antiporter, periplasmatic
   L-Carnitine [periplasm] + gamma-butyrobetaine [cytoplasm] ⇌ L-Carnitine [cytoplasm] + gamma-butyrobetaine [periplasm]

68. gamma-butyrobetaine diffusion extracellular to periplasm
   gamma-butyrobetaine [extracellular] ⇌ gamma-butyrobetaine [periplasm]

69. cytosine diffusion extracellular to periplasm
   cytosine [extracellular] ⇌ cytosine [periplasm]

70. cytosine transport in via proton symport, periplasmatic
   cytosine [periplasm] + proton [periplasm] → cytosine [cytoplasm] + proton [cytoplasm]

71. crotonobetaine diffusion extracellular to periplasm
   crotonobetaine [extracellular] ⇌ crotonobetaine [periplasm]

72. Crotonobetaine transport, periplasmatic
   crotonobetaine [cytoplasm] → crotonobetaine [periplasm]

73. Cu2+ diffusion extracellular to periplasm
   Cu2+ [extracellular] ⇌ Cu2+ [periplasm]

74. Copper transport via ABC system, periplasmatic
   ATP [cytoplasm] + Cu2+ [periplasm] + Water [cytoplasm] → ADP [cytoplasm] + Cu2+ [cytoplasm] + proton [cytoplasm] + hydrogenphosphate [cytoplasm]

75. Copper export via ATPase, periplasmatic
   ATP [cytoplasm] + Cu2+ [cytoplasm] + Water [cytoplasm] → ADP [cytoplasm] + Cu2+ [periplasm] + proton [cytoplasm] + hydrogenphosphate [cytoplasm]

76. Cytidine diffusion extracellular to periplasm
   Cytidine [extracellular] ⇌ Cytidine [periplasm]

77. Cytidine Transport in via Proton Symport, Reversible, periplasmatic
   Cytidine [periplasm] + proton [periplasm] ⇌ Cytidine [cytoplasm] + proton [cytoplasm]

78. 2-deoxyadenosine diffusion extracellular to periplasm
   2-deoxyadenosine [extracellular] ⇌ 2-deoxyadenosine [periplasm]

79. deoxyadenosine transport in via proton symport reversible, periplasmatic
   2-deoxyadenosine [periplasm] + proton [periplasm] ⇌ 2-deoxyadenosine [cytoplasm] + proton [cytoplasm]

80. Deoxycytidine diffusion extracellular to periplasm
   Deoxycytidine [extracellular] ⇌ Deoxycytidine [periplasm]

81. deoxycytidine transport in via proton symport reversible, periplasmatic
   Deoxycytidine [periplasm] + proton [periplasm] ⇌ Deoxycytidine [cytoplasm] + proton [cytoplasm]

82. Dextrin diffusion extracellular to periplasm
   Dextrin [extracellular] ⇌ Dextrin [periplasm]

83. Dextrin uptake via ABC transporter, periplasmatic
   ATP [cytoplasm] + Dextrin [periplasm] + Water [cytoplasm] → ADP [cytoplasm] + Dextrin [cytoplasm] + proton [cytoplasm] + hydrogenphosphate [cytoplasm]

84. Deoxyguanosine diffusion extracellular to periplasm
   Deoxyguanosine [extracellular] ⇌ Deoxyguanosine [periplasm]

85. deoxyguanosine transport in via proton symport, periplasmatic
   Deoxyguanosine [periplasm] + proton [periplasm] → Deoxyguanosine [cytoplasm] + proton [cytoplasm]

86. Deoxyinosine diffusion extracellular to periplasm
   Deoxyinosine [extracellular] ⇌ Deoxyinosine [periplasm]

87. deoxyinosine transport in via proton symport, periplasmatic
   Deoxyinosine [periplasm] + proton [periplasm] → Deoxyinosine [cytoplasm] + proton [cytoplasm]

88. 2-deoxy-D-ribose diffusion extracellular to periplasm
   2-deoxy-D-ribose [extracellular] ⇌ 2-deoxy-D-ribose [periplasm]

89. Deoxyribose transport via ABC system, periplasmatic
   ATP [cytoplasm] + 2-deoxy-D-ribose [periplasm] + Water [cytoplasm] → ADP [cytoplasm] + 2-deoxy-D-ribose [cytoplasm] + proton [cytoplasm] + hydrogenphosphate [cytoplasm]

90. Deoxyuridine diffusion extracellular to periplasm
   Deoxyuridine [extracellular] ⇌ Deoxyuridine [periplasm]

91. deoxyuridine transport in via proton symport, periplasmatic
   Deoxyuridine [periplasm] + proton [periplasm] → Deoxyuridine [cytoplasm] + proton [cytoplasm]

92. ethanol diffusion extracellular to periplasm
   Ethanol [extracellular] ⇌ Ethanol [periplasm]

93. ethanol reversible transport via proton symport, periplasmatic
   Ethanol [periplasm] + proton [periplasm] ⇌ Ethanol [cytoplasm] + proton [cytoplasm]

94. Fe2+ diffusion extracellular to periplasm
   Fe2+ [extracellular] ⇌ Fe2+ [periplasm]

95. iron (II) transport via ABC system, periplasmatic
   ATP [cytoplasm] + Fe2+ [periplasm] + Water [cytoplasm] → ADP [cytoplasm] + Fe2+ [cytoplasm] + proton [cytoplasm] + hydrogenphosphate [cytoplasm]

96. Fe3+ diffusion extracellular to periplasm
   Fe3+ [extracellular] ⇌ Fe3+ [periplasm]

97. iron (III) transport via ABC system, periplasmatic, EC 3.6.3.30
   ATP [cytoplasm] + Fe3+ [periplasm] + Water [cytoplasm] → ADP [cytoplasm] + Fe3+ [cytoplasm] + proton [cytoplasm] + hydrogenphosphate [cytoplasm]

98. iron III transport, periplasmatic
   Fe3+ [periplasm] → Fe3+ [cytoplasm]

99. Formate diffusion extracellular to periplasm
   Formate [extracellular] ⇌ Formate [periplasm]

100. formate transport in via proton symport, periplasmatic
   Formate [periplasm] + proton [periplasm] ⇌ Formate [cytoplasm] + proton [cytoplasm]

101. D-Fructose diffusion extracellular to periplasm
   D-Fructose [extracellular] ⇌ D-Fructose [periplasm]

102. D-fructose transport via PEP:Pyr PTS, periplasmatic
   D-Fructose [periplasm] + Phosphoenolpyruvate [cytoplasm] → D-Fructose 1-phosphate [cytoplasm] + Pyruvate [cytoplasm]

103. Fumarate diffusion extracellular to periplasm
   Fumarate [extracellular] ⇌ Fumarate [periplasm]

104. fumarate reversible transport via symport, periplasmatic
   Fumarate [periplasm] + proton [periplasm] ⇌ Fumarate [cytoplasm] + proton [cytoplasm]

105. galactitol diffusion extracellular to periplasm
   galactitol [extracellular] ⇌ galactitol [periplasm]

106. Galactitol transport via PEP:Pyr PTS, periplasmatic
   galactitol [periplasm] + Phosphoenolpyruvate [cytoplasm] → Galactitol 1-phosphate [cytoplasm] + Pyruvate [cytoplasm]

107. D-Galactose diffusion extracellular to periplasm
   D-Galactose [extracellular] ⇌ D-Galactose [periplasm]

108. D-galactose transport via ABC system, periplasmatic, EC 3.6.3.17
   ATP [cytoplasm] + D-Galactose [periplasm] + Water [cytoplasm] → ADP [cytoplasm] + D-Galactose [cytoplasm] + proton [cytoplasm] + hydrogenphosphate [cytoplasm]

109. D-Glucosamine diffusion extracellular to periplasm
   D-Glucosamine [extracellular] ⇌ D-Glucosamine [periplasm]

110. D-glucosamine transport via PEP:Pyr PTS, periplasmatic
   D-Glucosamine [periplasm] + Phosphoenolpyruvate [cytoplasm] → D-Glucosamine 6-phosphate [cytoplasm] + Pyruvate [cytoplasm]

111. gamma-butyrobetaine transport, periplasmatic
   gamma-butyrobetaine [cytoplasm] → gamma-butyrobetaine [periplasm]

112. glycolaldehyde diffusion extracellular to periplasm
   glycolaldehyde [extracellular] ⇌ glycolaldehyde [periplasm]

113. Glycoaldehydye reversible transport, periplasmatic
   glycolaldehyde [periplasm] ⇌ glycolaldehyde [cytoplasm]

114. D-glucose diffusion extracellular to periplasm
   D-glucose [extracellular] ⇌ D-glucose [periplasm]

115. D-glucose transport via ABC system, periplasmatic, EC 3.6.3.17
   ATP [cytoplasm] + D-glucose [periplasm] + Water [cytoplasm] → ADP [cytoplasm] + D-glucose [cytoplasm] + proton [cytoplasm] + hydrogenphosphate [cytoplasm]

116. D-glucose transport via PEP:Pyr PTS, periplasmatic
   D-glucose [periplasm] + Phosphoenolpyruvate [cytoplasm] → D-Glucose 6-phosphate [cytoplasm] + Pyruvate [cytoplasm]

117. L-glutamate diffusion extracellular to periplasm
   L-glutamate [extracellular] ⇌ L-glutamate [periplasm]

118. L-glutamate transport via ABC system, periplasmatic, EC 3.6.3.21
   ATP [cytoplasm] + L-glutamate [periplasm] + Water [cytoplasm] → ADP [cytoplasm] + L-glutamate [cytoplasm] + proton [cytoplasm] + hydrogenphosphate [cytoplasm]

119. Na+/glutamate symport (reversible), periplasmatic
   L-glutamate [periplasm] + Sodium [periplasm] ⇌ L-glutamate [cytoplasm] + Sodium [cytoplasm]

120. Glycyl-L-asparagine diffusion extracellular to periplasm
   Glycyl-L-asparagine [extracellular] ⇌ Glycyl-L-asparagine [periplasm]

121. Glycyl-L-asparagine transport via ABC system, periplasmatic
   ATP [cytoplasm] + Glycyl-L-asparagine [periplasm] + Water [cytoplasm] → ADP [cytoplasm] + Glycyl-L-asparagine [cytoplasm] + proton [cytoplasm] + hydrogenphosphate [cytoplasm]

122. Glycyl-L-aspartate diffusion extracellular to periplasm
   Glycyl-L-aspartate [extracellular] ⇌ Glycyl-L-aspartate [periplasm]

123. Glycyl-L-aspartate transport via ABC system, periplasmatic
   ATP [cytoplasm] + Glycyl-L-aspartate [periplasm] + Water [cytoplasm] → ADP [cytoplasm] + Glycyl-L-aspartate [cytoplasm] + proton [cytoplasm] + hydrogenphosphate [cytoplasm]

124. glycine betaine diffusion extracellular to periplasm
   glycine betaine [extracellular] ⇌ glycine betaine [periplasm]

125. Glycine betaine transport via ABC system, periplasmatic
   ATP [cytoplasm] + glycine betaine [periplasm] + Water [cytoplasm] → ADP [cytoplasm] + glycine betaine [cytoplasm] + proton [cytoplasm] + hydrogenphosphate [cytoplasm]

126. Glycerol 3-phosphate diffusion extracellular to periplasm
   Glycerol 3-phosphate [extracellular] ⇌ Glycerol 3-phosphate [periplasm]

127. sn-Glycerol 3-phosphate transport via ABC system, periplasmatic, EC 3.6.3.20
   ATP [cytoplasm] + Glycerol 3-phosphate [periplasm] + Water [cytoplasm] → ADP [cytoplasm] + Glycerol 3-phosphate [cytoplasm] + proton [cytoplasm] + hydrogenphosphate [cytoplasm]

128. glycerol-3-phosphate transport in via proton symport irreversible, periplasmatic
   Glycerol 3-phosphate [periplasm] + proton [periplasm] → Glycerol 3-phosphate [cytoplasm] + proton [cytoplasm]

129. Gly-Cys diffusion extracellular to periplasm
   Gly-Cys [extracellular] ⇌ Gly-Cys [periplasm]

130. Gly-Cys ABC transporter, periplasmatic
   ATP [cytoplasm] + Gly-Cys [periplasm] + Water [cytoplasm] → ADP [cytoplasm] + Gly-Cys [cytoplasm] + proton [cytoplasm] + hydrogenphosphate [cytoplasm]

131. Glycerol diffusion extracellular to periplasm
   Glycerol [extracellular] ⇌ Glycerol [periplasm]

132. Glycerol Transport via Channel, periplasmatic
   Glycerol [cytoplasm] ⇌ Glycerol [periplasm]

133. Glycyl-L-glutamine diffusion extracellular to periplasm
   Glycyl-L-glutamine [extracellular] ⇌ Glycyl-L-glutamine [periplasm]

134. Glycyl-L-glutamine transport via ABC system, periplasmatic
   ATP [cytoplasm] + Glycyl-L-glutamine [periplasm] + Water [cytoplasm] → ADP [cytoplasm] + Glycyl-L-glutamine [cytoplasm] + proton [cytoplasm] + hydrogenphosphate [cytoplasm]

135. Glycyl-L-glutamate diffusion extracellular to periplasm
   Glycyl-L-glutamate [extracellular] ⇌ Glycyl-L-glutamate [periplasm]

136. Glycyl-L-glutamate transport via ABC system, periplasmatic
   ATP [cytoplasm] + Glycyl-L-glutamate [periplasm] + Water [cytoplasm] → ADP [cytoplasm] + Glycyl-L-glutamate [cytoplasm] + proton [cytoplasm] + hydrogenphosphate [cytoplasm]

137. Glycylleucine diffusion extracellular to periplasm
   Glycylleucine [extracellular] ⇌ Glycylleucine [periplasm]

138. Transport of Glycylleucine by the Apical Pept1 Amino Acid Transporters, periplasmatic
   Glycylleucine [periplasm] + proton [periplasm] → Glycylleucine [cytoplasm] + proton [cytoplasm]

139. Glycyl-L-methionine diffusion extracellular to periplasm
   Glycyl-L-methionine [extracellular] ⇌ Glycyl-L-methionine [periplasm]

140. Glycyl-L-methionine transport via ABC system, periplasmatic
   ATP [cytoplasm] + Glycyl-L-methionine [periplasm] + Water [cytoplasm] → ADP [cytoplasm] + Glycyl-L-methionine [cytoplasm] + proton [cytoplasm] + hydrogenphosphate [cytoplasm]

141. Glycylphenylalanine diffusion extracellular to periplasm
   Glycylphenylalanine [extracellular] ⇌ Glycylphenylalanine [periplasm]

142. Glycyl-L-phenylalanine transport via ABC system, periplasmatic
   ATP [cytoplasm] + Glycylphenylalanine [periplasm] + Water [cytoplasm] → ADP [cytoplasm] + Glycylphenylalanine [cytoplasm] + proton [cytoplasm] + hydrogenphosphate [cytoplasm]